NRF2-ARE regulation
Organism: Rattus norvegicus. WikiPathways WP4357.
This pathway was inferred from Homo sapiens pathway WP4357.gpml (WP4357_r140180) with a 100.0% conversion rate.
Classified as: nuclear factor, erythroid 2 like 2 signaling pathway; oxidative stress response pathway

Under basal conditions, Nrf2 is sequestered to the cytoplasm through binding with Keap1/Cul3/RBX1 and continually degraded via the proteasome. On early response to external stressors, Keap1 is oxidized or Nrf2 is phosphorylated by PKC. Nrf2 then translocates into the nucleus and binds to ARE (antioxidant-responsive) genes in order to increase or decrease transcription. A delayed response to external stressors causes phosphorylation of GSK-3β (by unknown tyrosine kinases), GSK-3β then activates Src kinases, which then translocate to the nucleus. Src kinases phosphorylate Nrf2 (Tyr568) which allows for nuclear export, ubiquitination and degradation of Nrf2. If insulin receptor signaling is initiated, GSK-3β activity is inhibited. Keap1 is also able to regulate Nrf2 activity through sequestration with PGAM5 to the mitochondria. In addition, PI3K also phosphorylates the CEBPB, inducing its translocation to the nucleus where it binds to the CEBPB response element within the xenobiotic response element, in conjunction with NRF2 binding to ARE.

Description was adapted from Fig 1 in Vomhof-Dekrey et al, and Fig 4 in Surh et al.
Protein phosphorylation sites were added based on information from PhosphoSitePlus (R).

Interactions (the order is not curated; it follows the arrows of the diagram):
1. Late response to stressor leads to Gsk3b {P} (dashed line)
2. Gsk3b {P} leads to Fyn:Src:Yes1 complex
3. Fyn:Src:Yes1 complex leads to Fyn:Src:Yes1 complex
4. Insr inhibits Gsk3b {P} (dashed line; PMID 22819548)
5. Pik3ca leads to Cebpb {P} (PMID 14570043)
6. Cebpb {P} leads to Cebpb (dashed line)
7. ARE (Cebpb, Maf, Nfe2l2 {P at Ser40}) -> Phase II enzymes (Gclc:Hmox1:Slc7a11:Nqo1:GSTA2 (Gsta3l1):Gclm complex) (transcription/translation)
8. ARE (Cebpb, Maf, Nfe2l2 {P at Ser40}) -> Keap1:Cul3:RBX1 complex (transcription/translation)
9. Keap1:Cul3:RBX1 complex leads to Nfe2l2:Keap1:Cul3:RBX1 complex
10. Nfe2l2:Keap1:Cul3:RBX1 complex leads to Keap1 {O} (promoted by Early response to stressor)
11. Nfe2l2:Keap1:Cul3:RBX1 complex leads to Proteasome degradation of NRF2
12. Nfe2l2:Keap1:Cul3:RBX1 complex is converted to Nfe2l2 {P at Ser40} (catalysed by Ephb2:Mapk8:Aimp2:Prkca complex; promoted by Early response to stressor)
13. Nfe2l2 {P at Ser40} leads to Nfe2l2 {P at Ser40} (dashed line)
14. Nfe2l2 {P at Ser40} leads to Nfe2l2 {P at Tyr568} (catalysed by Fyn:Src:Yes1 complex; PMID 22819548)
15. Nfe2l2 {P at Tyr568} leads to Proteasome degradation of NRF2 (dashed line)

Also drawn, without a connecting line: (Pgam5, Nfe2l2, Keap1)

Genes and proteins (23): Gsk3b, Ephb2, Cebpb, Maf, Pik3ca, Gclc, Mapk8, Aimp2, Nfe2l2, Prkca, Hmox1, Slc7a11, Nqo1, Gsta3l1, Gclm, Keap1, Fyn, Src, Yes1, Insr, Pgam5, Cul3, Rbx1

Diagram labels: Autoregulatory loop; Nucleus
Notes on components:
- Keap1 {O}: Cysteine residues are oxidized, causing KEAP1 to dislocate from NRF2
- Keap1: Cysteine residues are oxidized, causing KEAP1 to dislocate from NRF2
References:
- Niture SK et al. (2014) Regulation of Nrf2-an update. Free Radic Biol Med. PMID 23434765
- Vomhof-Dekrey EE et al. (2012) The Nrf2-antioxidant response element pathway: a target for regulating energy metabolism. J Nutr Biochem. PMID 22819548
- Surh YJ (2003) Cancer chemoprevention with dietary phytochemicals. Nat Rev Cancer. PMID 14570043
- Hornbeck PV et al. (2015) PhosphoSitePlus, 2014: mutations, PTMs and recalibrations. Nucleic Acids Res. PMID 25514926